# Oxidative phosphorylation - Thermococcus cleftensis
KEGG pathway thm00190
Organism: Thermococcus cleftensis (Prokaryotes > Archaea > Methanobacteriota > Thermococcus)
Projected from a reference pathway through KEGG orthologs, so not all of it need apply to this organism.
Class: Metabolism > Energy metabolism

Reactions:
- Ubiquinone + NADH + H+ => Ubiquinol + NAD+. Ubiquinone + NADH + H+ + 4 H+ <=> Ubiquinol + NAD+ + 4 H+ (R11945, EC 7.1.1.2). Catalysed by NADH-quinone oxidoreductase subunit B: CL1_0199; NADH-quinone oxidoreductase subunit C: CL1_0200; NADH-quinone oxidoreductase subunit D: CL1_0201; NADH-quinone oxidoreductase subunit E: CL1_0640; NADH-quinone oxidoreductase subunit F: CL1_0639; NADH-quinone oxidoreductase subunit H: CL1_0198; NADH-quinone oxidoreductase subunit I: CL1_0202; NADH-quinone oxidoreductase subunit M: CL1_0197; NADH-quinone oxidoreductase subunit N: CL1_0196.

Other genes on the map:
- CL1_0930: V-type ATP synthase subunit A [K02117; EC 7.1.2.2, 7.2.2.1]
- CL1_0929: V-type ATP synthase subunit B [K02118]
- CL1_0932: V-type ATP synthase subunit C [K02119]
- CL1_0928: V-type ATP synthase subunit D [K02120]
- CL1_0933: V-type ATP synthase subunit E [K02121]
- CL1_0931: V-type ATP synthase subunit F [K02122]
- CL1_0936: V-type ATP synthase subunit H [K02107]
- CL1_0935: V-type ATP synthase subunit I [K02123]
- CL1_0934: V-type ATP synthase subunit K [K02124]
- CL1_0757: inorganic pyrophosphatase [K01507; EC 3.6.1.1]

Modules complete in this genome:
- V/A-type ATPase, prokaryotes (M00159)
